Organism: Streptococcus suis BM407. Proteins placed by automatic annotation (unreviewed entries).

Member: glucose-1-phosphate adenylyltransferase (EC 2.7.7.27). Genes: glgC (SSUBM407_0908, A0A0H3MV11)
  alpha-D-glucose 1-phosphate + ATP + H(+) = ADP-alpha-D-glucose + diphosphate [RHEA:12120]
Member: starch synthase (EC 2.4.1.21). Genes: glgA (SSUBM407_0906, A0A0H3MZC2)
  [(1->4)-alpha-D-glucosyl](n) + ADP-alpha-D-glucose = [(1->4)-alpha-D-glucosyl](n+1) + ADP + H(+) [RHEA:18189]
Other members. Genes: glgB (SSUBM407_0905, A0A0H3MV04)

Pathway: glycogen biosynthesis (glycan biosynthesis) in Streptococcus suis BM407.
